# Do008996.1 targets

Organism: Dichanthelium oligosanthes
Source: PlantRegMap
Method: promoter motif matches that lie in conserved elements or pass the FunTFBS conservation filter

Targets with a functional binding site (FunTFBS) (41):
Do001163.1 Do001529.1 Do002251.1 Do002361.1 Do003556.1 Do003733.1 Do006103.1 Do006280.1 Do006836.1 Do007246.1 Do008050.1 Do008106.1 Do008801.1 Do009019.1 Do009564.1 Do009817.1 Do010175.1 Do010500.1 Do010798.1 Do011103.1 Do013367.1 Do014078.1 Do015122.1 Do016209.1 Do018262.1
Do019000.1 Do019545.1 Do019753.1 Do019933.1 Do021934.1 Do022065.1 Do022953.1 Do024964.1 Do025578.1 Do025684.1 Do025776.1 Do026922.1 Do027610.1 Do027670.1 Do028447.1 Do028854.1

Targets with a motif in a conserved element (140):
Do003638.1, Do016157.1, Do014634.1, Do015009.1, Do000289.1, Do021147.1, Do027225.1, Do004376.1, Do007492.1, Do027766.1, Do021019.1, Do026835.1, Do016156.1, Do012835.1, Do005126.1, Do019260.1, Do021969.1, Do003399.1, Do011883.1, Do014711.1, Do010787.1, Do014871.1, Do011354.1, Do005147.1, Do017335.1,
Do018847.1, Do019025.1, Do004700.1, Do027332.1, Do010278.1, Do014511.1, Do011085.1, Do018722.1, Do006715.1, Do010016.1, Do015734.1, Do006213.1, Do005091.1, Do025425.1, Do007704.1, Do027345.1, Do003252.1, Do023071.1, Do013377.1, Do017140.1, Do015284.1, Do012579.1, Do006499.1, Do026704.1, Do026124.1,
Do003195.1, Do018358.1, Do013535.1, Do016680.1, Do015695.1, Do015473.1, Do003152.1, Do003479.1, Do026218.1, Do021533.1, Do015338.1, Do025047.1, Do004664.1, Do004458.1, Do010916.1, Do001837.1, Do015167.1, Do001806.1, Do004688.1, Do000632.1, Do023490.1, Do019928.1, Do023570.1, Do005568.1, Do027002.1,
Do011577.1, Do000366.1, Do016559.1, Do016776.1, Do005703.1, Do021928.1, Do015008.1, Do016886.1, Do015520.1, Do019580.1, Do017872.1, Do018096.1, Do007845.1, Do015337.1, Do007601.1, Do008195.1, Do003787.1, Do022479.1, Do028672.1, Do012695.1, Do017374.1, Do024203.1, Do014684.1, Do026063.1, Do004122.1,
Do018492.1, Do009104.1, Do022002.1, Do003903.1, Do011851.1, Do028820.1, Do018701.1, Do014165.1, Do013113.1, Do019976.1, Do016498.1, Do007541.1, Do021422.1, Do018250.1, Do017609.1, Do008791.1, Do026785.1, Do025112.1, Do002183.1, Do020588.1, Do012511.1, Do006678.1, Do005651.1, Do012258.1, Do003416.1,
Do012513.1, Do002705.1, Do020447.1, Do013457.1, Do005689.1, Do025113.1, Do008468.1, Do007335.1, Do019725.1, Do021963.1, Do001679.1, Do006109.1, Do023777.1, Do020481.1, Do017265.1
